Organism: Cardamine hirsuta
Source: MapMan bin assignment (PLAZA 5.0)

Component DRE2 (1):
CARHR194630

Component TAH18 (1):
CARHR076240

MapMan bin: Coenzyme metabolism > iron-sulfur cluster assembly machinery > cytosolic CIA system > assembly phase > electron donor complex
Identifier: 7.11.3.1.1
Parent bin: Coenzyme metabolism > iron-sulfur cluster assembly machinery > cytosolic CIA system > assembly phase
Child terms with annotated genes: Coenzyme metabolism > iron-sulfur cluster assembly machinery > cytosolic CIA system > assembly phase > electron donor complex > component DRE2 (1); Coenzyme metabolism > iron-sulfur cluster assembly machinery > cytosolic CIA system > assembly phase > electron donor complex > component TAH18 (1)
